RNA biosynthesis > RNA polymerase II-dependent transcription > transcription initiation > TFIIe basal transcription factor heterodimer > subunit beta
Lotus japonicus, MapMan bin assignment (PLAZA 5.0)

Identifier: 15.3.3.3.2
Parent bin: RNA biosynthesis > RNA polymerase II-dependent transcription > transcription initiation > TFIIe basal transcription factor heterodimer

Genes assigned to this bin (2):
- Lj2g0020834
- Lj4g0009826
